A KEGG organism pathway
Organism: Arthrobacter citreus (Prokaryotes > Bacteria > Actinomycetota > Arthrobacter)
Derived from the reference map by orthology, which does not show that the pathway is active here.

Reactions:
  D-Glucose 1-phosphate => dTDP-glucose. dTTP + D-Glucose 1-phosphate <=> Diphosphate + dTDP-glucose (R02328, EC 2.7.7.24). Catalysed by glucose-1-phosphate thymidylyltransferase: rfbA (HPK19_20680).
  dTDP-glucose => dTDP-4-oxo-6-deoxy-D-glucose. dTDP-glucose <=> dTDP-4-oxo-6-deoxy-D-glucose + H2O (R06513, EC 4.2.1.46). Catalysed by dTDP-glucose 4,6-dehydratase: rfbB (HPK19_20695).

The pathway described above: Acarbose and validamycin biosynthesis - Arthrobacter citreus
KEGG pathway acit00525
Class: Metabolism > Biosynthesis of other secondary metabolites
